CTP biosynthesis via de novo pathway in Neisseria shayeganii 871

Class: Pyrimidine metabolism. Proteins placed by automatic annotation (unreviewed entries).

Sub-pathway: UDP from UMP (UMPK route)
Step 1 of 1: UMP kinase (EC 2.7.4.22). Genes: pyrH (HMPREF9371_1423, G4CIG3)
  UMP + ATP = UDP + ADP [RHEA:24400]

Sub-pathway: CTP from UDP
Step 2 of 2: CTP synthase (glutamine hydrolyzing) (EC 6.3.4.2). Genes: pyrG (HMPREF9371_0355, G4CFG6)
  UTP + L-glutamine + ATP + H2O = CTP + L-glutamate + ADP + phosphate + 2 H(+) [RHEA:26426]
  UTP + NH4(+) + ATP = CTP + ADP + phosphate + 2 H(+) [RHEA:16597]
  L-glutamine + H2O = L-glutamate + NH4(+) [RHEA:15889]
